Carbohydrate-active enzymes of one genome, by CAZy family (locus or protein name [GenBank protein]).
Glycoside Hydrolases (GH) in 19 proteins; GlycosylTransferases (GT) in 38 proteins; Carbohydrate Esterases (CE) in 4 proteins; Auxiliary Activitys (AA) in 1 proteins; Carbohydrate-Binding Modules (CBM) in 3 proteins

GH2 (1): WEU31_14115 (EbgA) [WXL07196.1]
GH3 (2): WEU31_02040 [WXL08621.1]; WEU31_13015 (NagZ) [WXL06994.1]
GH23 (4): WEU31_11785 [WXL06759.1]; WEU31_04750 (MltC) [WXL09125.1]; WEU31_02585 (SltY) [WXL08723.1]; WEU31_07430 (MltF) [WXL09623.1]
GH23+CBM50+CBM50 (1): WEU31_04340 (MltD) [WXL09054.1]
GH24 (3): WEU31_08555 [WXL09833.1]; WEU31_12670 [WXL06931.1]; WEU31_02425 [WXL08693.1]
GH32 (1): WEU31_16940 [WXL07717.1]
GH65 (1): WEU31_05165 [WXL09197.1]
GH73 (1): WEU31_08070 (FlgJ) [WXL09745.1]
GH102 (1): WEU31_03020 (MltA) [WXL08804.1]
GH103 (1): WEU31_09940 [WXL06411.1]
GHnc (3): WEU31_19955 [WXL10260.1]; WEU31_17450 [WXL07813.1]; WEU31_13050 (MltG) [WXL07001.1]
GT2 (7): WEU31_19555 [WXL08194.1]; WEU31_19670 [WXL08216.1]; WEU31_11725 (ArnC) [WXL06748.1]; WEU31_19650 [WXL08212.1]; WEU31_04715 [WXL09122.1]; WEU31_11935 [WXL06789.1]; WEU31_09105 [WXL09938.1]
GT4 (5): WEU31_19635 [WXL08209.1]; WEU31_13440 [WXL07077.1]; WEU31_19630 [WXL08208.1]; WEU31_04675 [WXL09114.1]; WEU31_04695 [WXL09118.1]
GT9 (4): WEU31_08835 [WXL09885.1]; WEU31_19640 (RfaQ) [WXL08210.1]; WEU31_19620 (RfaC) [WXL08206.1]; WEU31_19615 (RfaF) [WXL08205.1]
GT19 (1): WEU31_03190 (LpxB) [WXL08836.1]
GT25 (2): WEU31_15365 [WXL07430.1]; WEU31_16370 [WXL07608.1]
GT26 (1): WEU31_18775 (WecG) [WXL08061.1]
GT28 (1): WEU31_14705 (MurG) [WXL07305.1]
GT30 (1): WEU31_19645 (WaaA) [WXL08211.1]
GT51 (5): WEU31_16415 (MtgA) [WXL07615.1]; WEU31_04175 (MrcB) [WXL09022.1]; WEU31_16270 (PbpC) [WXL07588.1]; WEU31_07570 (PbpC) [WXL09650.1]; WEU31_00585 (MrcA) [WXL08358.1]
GT56 (1): WEU31_18785 [WXL08063.1]
GT60 (1): WEU31_15345 [WXL07426.1]
GT83 (2): WEU31_11710 (ArnT) [WXL06745.1]; WEU31_11695 (ArnT) [WXL06743.1]
GT101 (1): WEU31_19780 [WXL08238.1]
GT113 (1): WEU31_16705 [WXL07671.1]
GT119 (2): WEU31_05405 (MrdB) [WXL09243.1]; WEU31_14710 (FtsW) [WXL07306.1]
GT120 (1): WEU31_18780 (WzyE) [WXL08062.1]
GT121 (1): WEU31_19665 (fragment) [WXL08215.1]
GT122 (1): WEU31_04710 [WXL09121.1]
CE9 (3): WEU31_10245 [WXL06470.1]; WEU31_15155 (NagA) [WXL07390.1]; WEU31_05565 (NagA) [WXL09268.1]
CE11 (1): WEU31_14675 (LpxC) [WXL07299.1]
AA10 (1): WEU31_00250 [WXL08304.1]
CBM50 (2): WEU31_03350 (NlpD) [WXL08860.1]; WEU31_09725 (MepM) [WXL10139.1]

This is Morganella morganii DZ1.